Organism: Rattus norvegicus (translated from human by orthology)
Evidence: text mining, prediction, high-throughput screens or automatic expansion of pathway diagrams; not curated as such by hand

Text-mined or predicted regulation:
Transcription factors without a cited paper, each regulates transcription of [this gene product]: A0A8I5ZMQ8, Ets1, Fos, Foxa1, Foxp1, Gata2, Gata3, Hnf4a, Spi1, Tp53 [PAZAR, DoRothEA confidence D]; Srebf1 [ReMap, DoRothEA confidence D]

Target: A6I8E5
Identifier: A6I8E5